# RNA processing > RNA splicing > spliceosome-associated non-snRNP factors > RS31/40/41 splicing factor

Organism: Cyanidioschyzon merolae
Source: MapMan bin assignment (Mercator4 X4, Ensembl Plants 39)

Genes assigned to this bin (1):
- CYME_CMO009C (similar to splicing factor RSp31)

Identifier: 16.4.6.3
Parent bin: RNA processing > RNA splicing > spliceosome-associated non-snRNP factors
